Pathway: Butanoate metabolism - Thermotoga maritima MSB8
KEGG pathway tma00650
Organism: Thermotoga maritima MSB8 (Prokaryotes > Bacteria > Thermotogota > Thermotoga)
Genes are placed on KEGG's reference pathway by orthology. The organism may not use every step.
Class: Metabolism > Carbohydrate metabolism

Reactions:
Pyruvate => (S)-2-Acetolactate. (S)-2-Acetolactate + CO2 <=> 2 Pyruvate (R00226, EC 2.2.1.6). Catalysed by acetolactate synthase I/II/III large subunit: TM0548; acetolactate synthase I/III small subunit: TM0549.
Pyruvate => Acetyl-CoA. 2 Reduced ferredoxin + Acetyl-CoA + CO2 + 2 H+ <=> 2 Oxidized ferredoxin + Pyruvate + CoA (R01196, EC 1.2.7.1, 1.2.7.11). Catalysed by pyruvate ferredoxin oxidoreductase alpha subunit: TM0017; pyruvate ferredoxin oxidoreductase beta subunit: TM0018; pyruvate ferredoxin oxidoreductase delta subunit: TM0016; pyruvate ferredoxin oxidoreductase gamma subunit: TM0015; 2-oxoglutarate/2-oxoacid ferredoxin oxidoreductase subunit alpha: TM0878, TM1164, TM1759; 2-oxoglutarate/2-oxoacid ferredoxin oxidoreductase subunit beta: TM0405, TM1165.
Butanoyl-CoA <=> Butanoylphosphate. Butanoyl-CoA + Orthophosphate <=> CoA + Butanoylphosphate (R01174, EC 2.3.1.19). Catalysed by phosphate butyryltransferase: TM1755.
Butanoic acid <=> Butanoylphosphate. ATP + Butanoic acid <=> ADP + Butanoylphosphate (R01688, EC 2.7.2.7). Catalysed by butyrate kinase: TM1754, TM1756.
Glutaconyl-1-CoA => Crotonoyl-CoA. Glutaconyl-1-CoA <=> Crotonoyl-CoA + CO2 (R03028, EC 1.3.8.6, 7.2.4.5). Catalysed by carboxybiotin decarboxylase: TM0880; glutaconyl-CoA/methylmalonyl-CoA decarboxylase subunit gamma: TM0717.
